Sulfur relay system - Bacillus paramycoides JYZ-SD5
KEGG pathway bpay04122
Organism: Bacillus paramycoides JYZ-SD5 (Prokaryotes > Bacteria > Bacilli > Caryophanales)
Derived from the reference map by orthology, which does not show that the pathway is active here.
Only part of this genome's gene assignments is listed here.
Class: Genetic Information Processing > Folding, sorting and degradation

[Genes]
  moaA (AAG068_10370): GTP 3',8-cyclase [K03639; EC 4.1.99.22]
  moaA (AAG068_17525): GTP 3',8-cyclase [K03639; EC 4.1.99.22]
  moaA (AAG068_23660): GTP 3',8-cyclase [K03639; EC 4.1.99.22]
